MapMan bin: Lipid metabolism > glycerolipid biosynthesis > phosphatidylcholine > choline homeostasis > choline kinase
Species: Dioscorea dumetorum
Database: MapMan bin assignment (PLAZA 5.0)
Identifier: 5.2.5.5.2
Parent bin: Lipid metabolism > glycerolipid biosynthesis > phosphatidylcholine > choline homeostasis

Genes assigned to this bin (4):
DDU314G0211, DDU521G0292, DDU624G0010, DDU657G0007
